Pathway: One carbon pool by folate - Parasphingopyxis sp. CP4
KEGG pathway parp00670
Organism: Parasphingopyxis sp. CP4 (Prokaryotes > Bacteria > Alphaproteobacteria > Parasphingopyxis)
Projected from a reference pathway through KEGG orthologs, so not all of it need apply to this organism.
Class: Metabolism > Metabolism of cofactors and vitamins

C1-unit interconversion, prokaryotes (module M00140, partly present):
Step 1: Tetrahydrofolate <=> 5,10-Methylenetetrahydrofolate. 5,10-Methylenetetrahydrofolate + Glycine + H2O <=> Tetrahydrofolate + L-Serine (R00945, EC 2.1.2.1). Catalysed by glycine hydroxymethyltransferase: HFP51_05905.
Step 2: 5,10-Methylenetetrahydrofolate <=> 5,10-Methenyltetrahydrofolate. 5,10-Methylenetetrahydrofolate + NADP+ <=> 5,10-Methenyltetrahydrofolate + NADPH (R01220, EC 1.5.1.5). Catalysed by methylenetetrahydrofolate dehydrogenase (NADP+) / methenyltetrahydrofolate cyclohydrolase: folD (HFP51_10635).
Step 3: 5,10-Methenyltetrahydrofolate <=> 10-Formyltetrahydrofolate. 5,10-Methenyltetrahydrofolate + H2O <=> 10-Formyltetrahydrofolate + H+ (R01655, EC 3.5.4.9). Catalysed by methylenetetrahydrofolate dehydrogenase (NADP+) / methenyltetrahydrofolate cyclohydrolase: folD.
Step 4: 10-Formyltetrahydrofolate <=> Tetrahydrofolate. Reaction R00943. No gene is listed for this step.

Methionine degradation (module M00035, partly present):
Step 1: L-Methionine => S-Adenosyl-L-methionine. Orthophosphate + Diphosphate + S-Adenosyl-L-methionine <=> ATP + L-Methionine + H2O (R00177, EC 2.5.1.6). Catalysed by S-adenosylmethionine synthetase: HFP51_08665.
Step 2: S-Adenosyl-L-methionine => S-Adenosyl-L-homocysteine. S-Adenosyl-L-methionine + DNA cytosine <=> S-Adenosyl-L-homocysteine + 5-Methylcytosine in DNA (R04858, EC 2.1.1.37). Catalysed by DNA (cytosine-5)-methyltransferase 1: dcm (HFP51_00295), HFP51_07700.
Step 3: S-Adenosyl-L-homocysteine => L-Homocysteine. S-Adenosyl-L-homocysteine + H2O <=> Adenosine + L-Homocysteine (R00192, EC 3.13.2.1). Catalysed by adenosylhomocysteinase: HFP51_04915.
Step 4: L-Serine + L-Homocysteine => L-Cystathionine. Reaction R01290. No gene is listed for this step.

Further reactions:
5-Methyltetrahydrofolate <=> Tetrahydrofolate. 5-Methyltetrahydrofolate + L-Homocysteine <=> Tetrahydrofolate + L-Methionine (R00946, EC 2.1.1.13). Catalysed by 5-methyltetrahydrofolate--homocysteine methyltransferase: metH (HFP51_08265), HFP51_08270.
Tetrahydrofolate <=> 5,10-Methylenetetrahydrofolate. [Protein]-S8-aminomethyldihydrolipoyllysine + Tetrahydrofolate <=> Dihydrolipoylprotein + 5,10-Methylenetetrahydrofolate + Ammonia (R04125, EC 2.1.2.10). Catalysed by glycine cleavage system T protein (aminomethyltransferase): gcvT (HFP51_06050).
5,10-Methylenetetrahydrofolate <=> Dihydrofolate. dUMP + 5,10-Methylenetetrahydrofolate <=> Dihydrofolate + dTMP (R02101, EC 2.1.1.45). Catalysed by thymidylate synthase: HFP51_00835.
Dihydrofolate <=> Tetrahydrofolate. Tetrahydrofolate + NAD+ <=> Dihydrofolate + NADH + H+ (R00936, EC 1.5.1.3). Catalysed by dihydrofolate reductase: HFP51_00830.
Dihydrofolate <=> Tetrahydrofolate. Tetrahydrofolate + NADP+ <=> Dihydrofolate + NADPH + H+ (R00939, EC 1.5.1.3). Catalysed by dihydrofolate reductase: HFP51_00830.
5,10-Methylenetetrahydrofolate => 5-Methyltetrahydrofolate. 5-Methyltetrahydrofolate + NAD+ <=> 5,10-Methylenetetrahydrofolate + NADH + H+ (R07168, EC 1.5.1.54). Catalysed by methylenetetrahydrofolate reductase (NADH): metF (HFP51_08275).
5,10-Methenyltetrahydrofolate => Folinic acid. Folinic acid <=> 5,10-Methenyltetrahydrofolate + H2O (R02300, EC 2.1.2.10). Catalysed by glycine cleavage system T protein (aminomethyltransferase): gcvT.
Folinic acid => 5,10-Methenyltetrahydrofolate. ATP + Folinic acid + H+ <=> ADP + Orthophosphate + 5,10-Methenyltetrahydrofolate (R02301, EC 6.3.3.2). Catalysed by 5-formyltetrahydrofolate cyclo-ligase: HFP51_05660.
5,10-Methenyltetrahydrofolate => Tetrahydrofolate. 5'-Phosphoribosylglycinamide + 5,10-Methenyltetrahydrofolate + H2O <=> 5'-Phosphoribosyl-N-formylglycinamide + Tetrahydrofolate (R04326, EC 2.1.2.2). Catalysed by phosphoribosylglycinamide formyltransferase 1: HFP51_04165.
10-Formyltetrahydrofolate => Tetrahydrofolate. 10-Formyltetrahydrofolate + H2O <=> Formate + Tetrahydrofolate (R00944, EC 3.5.1.10). Catalysed by formyltetrahydrofolate deformylase: purU (HFP51_01305).
10-Formyltetrahydrofolate <=> Tetrahydrofolate. 10-Formyltetrahydrofolate + 5'-Phosphoribosylglycinamide <=> Tetrahydrofolate + 5'-Phosphoribosyl-N-formylglycinamide (R04325, EC 2.1.2.2). Catalysed by phosphoribosylglycinamide formyltransferase 1: HFP51_04165.
10-Formyltetrahydrofolate <=> Tetrahydrofolate. 10-Formyltetrahydrofolate + 1-(5'-Phosphoribosyl)-5-amino-4-imidazolecarboxamide <=> Tetrahydrofolate + 1-(5'-Phosphoribosyl)-5-formamido-4-imidazolecarboxamide (R04560, EC 2.1.2.3). Catalysed by phosphoribosylaminoimidazolecarboxamide formyltransferase / IMP cyclohydrolase: purH (HFP51_11520).
Folate => Tetrahydrofolate. Tetrahydrofolate + 2 NAD+ <=> Folate + 2 NADH + 2 H+ (R00937, EC 1.5.1.3). Catalysed by dihydrofolate reductase: HFP51_00830.
Folate => Tetrahydrofolate. Tetrahydrofolate + 2 NADP+ <=> Folate + 2 NADPH + 2 H+ (R00940, EC 1.5.1.3). Catalysed by dihydrofolate reductase: HFP51_00830.
Folate <=> Dihydrofolate. Dihydrofolate + NAD+ <=> Folate + NADH + H+ (R02235, EC 1.5.1.3). Catalysed by dihydrofolate reductase: HFP51_00830.
Folate <=> Dihydrofolate. Dihydrofolate + NADP+ <=> Folate + NADPH + H+ (R02236, EC 1.5.1.3). Catalysed by dihydrofolate reductase: HFP51_00830.

Other genes on the map:
HFP51_06035: aminomethyl-transferring glycine dehydrogenase subunit GcvPB [K00283; EC 1.4.4.2]
HFP51_06040: aminomethyl-transferring glycine dehydrogenase subunit GcvPA [K00282; EC 1.4.4.2]
gcvH (HFP51_06045): glycine cleavage system protein GcvH [K02437]
lpdA (HFP51_08355): dihydrolipoyl dehydrogenase [K00382; EC 1.8.1.4]
lpdA (HFP51_14170): dihydrolipoyl dehydrogenase [K00382; EC 1.8.1.4]

Compounds on the reference map, across all species:
ATP; S-Adenosyl-L-methionine; S-Adenosyl-L-homocysteine; Glycine; L-Serine; L-Methionine; L-Cysteine; Tetrahydrofolate; Choline; 5,10-Methylenetetrahydrofolate; L-Homocysteine; Adenosine; Sarcosine; 10-Formyltetrahydrofolate; dTMP; dUMP; Dihydrofolate; 5-Methyltetrahydrofolate; 5,10-Methenyltetrahydrofolate; Folate; Betaine aldehyde; 5-Formiminotetrahydrofolate; Betaine; N,N-Dimethylglycine; L-Cystathionine; Folinic acid

Modules complete in this genome:
Tetrahydrofolate biosynthesis, GTP => THF (M00126)
Glycine cleavage system (M00621)

Related pathways:
Glycine, serine and threonine metabolism; Cysteine and methionine metabolism; Folate biosynthesis
